Glycogen biosynthesis in Bordetella genomosp. 4

Class: Glycan biosynthesis. Proteins placed by automatic annotation (unreviewed entries).

Member: starch synthase (EC 2.4.1.21). Genes: glgA (CAL20_11390, A0A261U3J9)
  [(1->4)-alpha-D-glucosyl](n) + ADP-alpha-D-glucose = [(1->4)-alpha-D-glucosyl](n+1) + ADP + H(+) [RHEA:18189]
Other members. Genes: glgB (CAL20_11375, A0A261U253)
